Organism: Mycolicibacterium frederiksbergense. Proteins placed by automatic annotation (unreviewed entries).

Sub-pathway: L-glutamate from L-proline
Step 1 of 2: proline dehydrogenase (EC 1.5.5.2). Genes: EXE63_22945 (A0A6H0SA13)
  L-proline + a quinone = (S)-1-pyrroline-5-carboxylate + a quinol + H(+) [RHEA:23784]
Step 2 of 2: L-glutamate gamma-semialdehyde dehydrogenase (EC 1.2.1.88). Genes: pruA (EXE63_22940, A0A6H0S8D6)
  L-glutamate 5-semialdehyde + NAD(+) + H2O = L-glutamate + NADH + 2 H(+) [RHEA:30235]

Pathway: L-proline degradation into L-glutamate (amino-acid degradation) in Mycolicibacterium frederiksbergense.
